Glycolysis in Clostridium frigidicarnis

Class: Carbohydrate degradation. Proteins placed by automatic annotation (unreviewed entries).

Sub-pathway: D-glyceraldehyde 3-phosphate and glycerone phosphate from D-glucose
Step 2 of 4: glucose-6-phosphate isomerase (EC 5.3.1.9). Genes: pgi (SAMN04488528_10625, A0A1I1B4A3)
  alpha-D-glucose 6-phosphate = beta-D-fructose 6-phosphate [RHEA:11816]
Step 3 of 4: diphosphate--fructose-6-phosphate 1-phosphotransferase (EC 2.7.1.90). Genes: pfp (SAMN04488528_1006151, A0A1I0WXH7)
  beta-D-fructose 6-phosphate + diphosphate = beta-D-fructose 1,6-bisphosphate + phosphate + H(+) [RHEA:13613]
Step 3 of 4: 6-phosphofructokinase (EC 2.7.1.11). Genes: pfkA (SAMN04488528_101158, A0A1I0Y5W1)
  beta-D-fructose 6-phosphate + ATP = beta-D-fructose 1,6-bisphosphate + ADP + H(+) [RHEA:16109]

Sub-pathway: D-glyceraldehyde 3-phosphate from glycerone phosphate
Step 1 of 1: triose-phosphate isomerase (EC 5.3.1.1). Genes: tpiA (SAMN04488528_102431, A0A1I0ZVH7)
  D-glyceraldehyde 3-phosphate = dihydroxyacetone phosphate [RHEA:18585]

Sub-pathway: pyruvate from D-glyceraldehyde 3-phosphate
Step 2 of 5: phosphoglycerate kinase (EC 2.7.2.3). Genes: pgk (SAMN04488528_102430, A0A1I0ZQY0)
  (2R)-3-phosphoglycerate + ATP = (2R)-3-phospho-glyceroyl phosphate + ADP [RHEA:14801]
Step 3 of 5: phosphoglycerate mutase (2,3-diphosphoglycerate-dependent) (EC 5.4.2.11); phosphoglycerate mutase (2,3-diphosphoglycerate-independent) (EC 5.4.2.12). Genes: gpmI (SAMN04488528_102432, A0A1I0ZRE2)
  (2R)-2-phosphoglycerate = (2R)-3-phosphoglycerate [RHEA:15901]
Step 4 of 5: phosphopyruvate hydratase (EC 4.2.1.11). Genes: eno (SAMN04488528_1007130, A0A1I0X9D8)
  (2R)-2-phosphoglycerate = phosphoenolpyruvate + H2O [RHEA:10164]
Step 5 of 5: pyruvate kinase (EC 2.7.1.40). Genes: SAMN04488528_100892 (A0A1I0XFW1), SAMN04488528_101157 (A0A1I0Y7B2), SAMN04488528_104614 (A0A1I1AT16)
  pyruvate + ATP = phosphoenolpyruvate + ADP + H(+) [RHEA:18157]
